EMBL GEMs Siccibacter turicensis LMG 23730: Murein Biosynthesis
Organism: Siccibacter turicensis LMG 23730
12 reactions and 10 genes.
The model file names no subsystems; reactions are grouped by the subsystem or pathway that their identifiers have in BiGG, VMH, KEGG or MetaCyc, so a group may be only a fragment of its pathway.

1. Murein D,D-carboxypeptidase (murein5p3p) (periplasm) (MDDCP5pp), EC 3.4.16.4
   H2O + Two linked disacharide pentapeptide and tripeptide murein units (uncrosslinked, middle of chain) → D-Alanine + Two linked disacharide tetrapeptide and tripeptide murein units (uncrosslinked, middle of chain)  (periplasm)
   Genes: WP_024547736.1 or WP_024547822.1 or WP_024562578.1

2. Murein L,D-carboxypeptidase (murein4p3p) (periplasm) (MLDCP2Bpp), EC 3.4.17.13
   H2O + Two linked disacharide tetrapeptide and tripeptide murein units (uncrosslinked, middle of chain) → D-Alanine + Two linked disacharide tripeptide murein units (uncrosslinked, middle of chain)  (periplasm)

3. Murein polymerizing transglycosylase (MPTG)
   2 Undecaprenyl-diphospho-N-acetylmuramoyl-(N-acetylglucosamine)-L-ala-D-glu-meso-2,6-diaminopimeloyl-D-ala-D-ala [cytosol] → 2 H+ [cytosol] + 2 Undecaprenyl diphosphate [cytosol] + Two linked disacharide pentapeptide murein units (uncrosslinked, middle of chain) [periplasm]
   Genes: WP_024548188.1 or WP_024549196.1 or WP_024549829.1 or WP_024550744.1 or (WP_024549132.1 and WP_024549196.1) or (WP_024549132.1 and WP_024549829.1)

4. Murein crosslinking transpeptidase 1A:(A2pm->D-ala) (periplasm) (MCTP1App)
   Two linked disacharide pentapeptide murein units (uncrosslinked, middle of chain) → D-Alanine + Two disacharide linked murein units, pentapeptide crosslinked tetrapeptide (A2pm->D-ala) (middle of chain)  (periplasm)
   Genes: mrdA [WP_024547825_1] or WP_024548188.1 or WP_024549196.1 or WP_024549829.1 or ftsI [WP_024562436_1]

5. Murein D,D-carboxypeptidase (murein5px4p) (periplasm) (MDDCP1pp), EC 3.4.16.4
   H2O + Two disacharide linked murein units, pentapeptide crosslinked tetrapeptide (A2pm->D-ala) (middle of chain) → D-Alanine + Two disacharide linked murein units, tetrapeptide corsslinked tetrapeptide (A2pm->D-ala) (middle of chain)  (periplasm)
   Genes: WP_024547736.1 or WP_024547822.1 or WP_024562578.1

6. Murein L,D-carboxypeptidase (murein5px4p) (periplasm) (MLDCP1App), EC 3.4.17.13
   H2O + Two disacharide linked murein units, pentapeptide crosslinked tetrapeptide (A2pm->D-ala) (middle of chain) → D-Alanyl-D-alanine + Two disacharide linked murein units, tripeptide crosslinked tetrapeptide (A2pm->D-ala) (middle of chain)  (periplasm)

7. Murein crosslinking transpeptidase 1B:(A2pm->A2pm) (periplasm) (MCTP1Bpp)
   Two linked disacharide pentapeptide murein units (uncrosslinked, middle of chain) → D-Alanyl-D-alanine + Two disacharide linked murein units, pentapeptide corsslinked tripeptide (A2pm->A2pm) (middle of chain)  (periplasm)
   Genes: WP_024548188.1 or WP_024549196.1 or WP_024549829.1

8. Murein D,D-carboxypeptidase (murein5p5p) (periplasm) (MDDCP3pp), EC 3.4.16.4
   H2O + Two linked disacharide pentapeptide murein units (uncrosslinked, middle of chain) → D-Alanine + Two linked disacharide pentapeptide and tetrapeptide murein units (uncrosslinked, middle of chain)  (periplasm)
   Genes: WP_024547736.1 or WP_024547822.1 or WP_024562578.1

9. Murein D,D-carboxypeptidase (murein5p4p) (periplasm) (MDDCP4pp), EC 3.4.16.4
   H2O + Two linked disacharide pentapeptide and tetrapeptide murein units (uncrosslinked, middle of chain) → D-Alanine + Two linked disacharide tetrapeptide murein units (uncrosslinked, middle of chain)  (periplasm)
   Genes: WP_024547736.1 or WP_024547822.1 or WP_024562578.1

10. Murein polymerizing transglycosylase 2 (three linked units) (MPTG2)
   Undecaprenyl-diphospho-N-acetylmuramoyl-(N-acetylglucosamine)-L-ala-D-glu-meso-2,6-diaminopimeloyl-D-ala-D-ala [cytosol] + Two linked disacharide pentapeptide murein units (uncrosslinked, middle of chain) [periplasm] → H+ [cytosol] + Undecaprenyl diphosphate [cytosol] + Three linked disacharide pentapeptide murein units (uncrosslinked, middle of chain) [periplasm]
   Genes: WP_024548188.1 or WP_024549196.1 or WP_024549829.1 or WP_024550744.1 or (WP_024549132.1 and WP_024549196.1) or (WP_024549132.1 and WP_024549829.1)

11. Murein crosslinking transpeptidase 1A:(A2pm->D-ala) (periplasm) (MCTP2App)
   Three linked disacharide pentapeptide murein units (uncrosslinked, middle of chain) → 2 D-Alanine + Three disacharide linked murein units (pentapeptide crosslinked tetrapeptide (A2pm->D-ala) tetrapeptide corsslinked tetrapeptide (A2pm->D-ala)) (middle of chain)  (periplasm)
   Genes: mrdA [WP_024547825_1] or WP_024548188.1 or WP_024549196.1 or WP_024549829.1 or ftsI [WP_024562436_1]

12. Murein D,D-carboxypeptidase (murein5px4px4p) (periplasm) (MDDCP2pp), EC 3.4.16.4
   H2O + Three disacharide linked murein units (pentapeptide crosslinked tetrapeptide (A2pm->D-ala) tetrapeptide corsslinked tetrapeptide (A2pm->D-ala)) (middle of chain) → D-Alanine + Three disacharide linked murein units (tetrapeptide crosslinked tetrapeptide (A2pm->D-ala) & tetrapeptide corsslinked tetrapeptide (A2pm->D-ala)) (middle of chain)  (periplasm)
   Genes: WP_024547736.1 or WP_024547822.1 or WP_024562578.1

Genes: mrdA, WP_024548188.1, WP_024549196.1, WP_024549829.1, ftsI, WP_024547736.1, WP_024547822.1, WP_024562578.1, WP_024550744.1, WP_024549132.1